Organism: Anaerotruncus massiliensis (ex Liu et al. 2021). Proteins placed by automatic annotation (unreviewed entries).

Sub-pathway: UDP-N-acetyl-alpha-D-glucosamine from N-acetyl-alpha-D-glucosamine 1-phosphate
Step 1 of 1: UDP-N-acetylglucosamine diphosphorylase (EC 2.7.7.23); glucosamine-1-phosphate N-acetyltransferase (EC 2.3.1.157). Genes: glmU (D4A47_13270, A0A498CIZ7)
  N-acetyl-alpha-D-glucosamine 1-phosphate + UTP + H(+) = UDP-N-acetyl-alpha-D-glucosamine + diphosphate [RHEA:13509]
  alpha-D-glucosamine 1-phosphate + acetyl-CoA = N-acetyl-alpha-D-glucosamine 1-phosphate + CoA + H(+) [RHEA:13725]

Pathway: UDP-N-acetyl-alpha-D-glucosamine biosynthesis (nucleotide-sugar biosynthesis) in Anaerotruncus massiliensis (ex Liu et al. 2021).
